Organism: Salmo trutta. Proteins placed by automatic annotation (unreviewed entries).

Sub-pathway: phosphatidylethanolamine from CDP-diacylglycerol
Step 2 of 2: phosphatidylserine decarboxylase (EC 4.1.1.65). Genes: PISD (A0A673Y795)
  a 1,2-diacyl-sn-glycero-3-phospho-L-serine + H(+) = a 1,2-diacyl-sn-glycero-3-phosphoethanolamine + CO2 [RHEA:20828]

Not placed at a step:
Other members. Genes: PCYT2 (A0A673W6G3)

Pathway: phosphatidylethanolamine biosynthesis (phospholipid metabolism) in Salmo trutta.
